A KEGG organism pathway
Organism: Actinacidiphila glaucinigra (Prokaryotes > Bacteria > Actinomycetota > Actinacidiphila)
Derived from the reference map by orthology, which does not show that the pathway is active here.

Genes
  OIE69_12520: RNA polymerase sigma factor [K03086]
  OIE69_26720: RNA polymerase sigma factor [K03086]
  whiG (OIE69_13535): RNA polymerase sigma factor WhiG [K02405]

The pathway described above: Flagellar assembly - Actinacidiphila glaucinigra
KEGG pathway agla02040
Class: Cellular Processes > Cell motility
